Galactose metabolism in Allobosea lathyri

Class: Carbohydrate metabolism. Proteins placed by automatic annotation (unreviewed entries).

Member: UDP-glucose 4-epimerase (EC 5.1.3.2). Genes: SAMN04488115_106123 (A0A1H6ASW9)
  UDP-alpha-D-glucose = UDP-alpha-D-galactose [RHEA:22168]
